Organism: Saccharum spontaneum
Source: MapMan bin assignment (PLAZA 5.0)

Dehydrogenase (19):
Sspon.01G0008450-1A, Sspon.01G0008450-1P, Sspon.01G0008450-2D, Sspon.01G0008460-2D, Sspon.01G0012230-1A, Sspon.01G0012230-2B, Sspon.01G0012230-3C, Sspon.01G0012230-4D, Sspon.04G0008880-1A, Sspon.04G0008880-1P, Sspon.04G0008880-2B, Sspon.04G0008880-4D, Sspon.05G0008360-1A, Sspon.05G0008360-2B, Sspon.05G0008360-3C, Sspon.05G0013680-1A, Sspon.05G0013680-2B, Sspon.05G0013680-3C, Sspon.05G0013680-4D

6-phosphogluconolactonase (12):
Sspon.01G0053200-2D Sspon.06G0003810-2B Sspon.02G0009630-3D Sspon.06G0003810-3C Sspon.06G0003810-4D Sspon.02G0009630-2B Sspon.02G0003750-3C Sspon.02G0003750-2B Sspon.02G0003750-1A Sspon.01G0053200-1C Sspon.02G0009630-1A Sspon.06G0003810-1A

6-phosphogluconate dehydrogenase (7):
Sspon.03G0027260-1B, Sspon.03G0027260-1P, Sspon.03G0027260-1T, Sspon.06G0032610-1C, Sspon.06G0032610-2D, Sspon.08G0024210-1B, Sspon.08G0024210-2D

MapMan bin: Carbohydrate metabolism > oxidative pentose phosphate pathway > oxidative phase
Identifier: 3.9.1
Parent bin: Carbohydrate metabolism > oxidative pentose phosphate pathway
Child terms with annotated genes: Carbohydrate metabolism > oxidative pentose phosphate pathway > oxidative phase > glucose-6-phosphate dehydrogenase (19); Carbohydrate metabolism > oxidative pentose phosphate pathway > oxidative phase > 6-phosphogluconolactonase (12); Carbohydrate metabolism > oxidative pentose phosphate pathway > oxidative phase > 6-phosphogluconate dehydrogenase (7)
